# O-Antigen nucleotide sugar biosynthesis - Listeria marthii
KEGG pathway lmar00541
Organism: Listeria marthii (Prokaryotes > Bacteria > Bacilli > Listeria)
Derived from the reference map by orthology, which does not show that the pathway is active here.
Class: Metabolism > Glycan biosynthesis and metabolism

## Reactions
  UDP-N-acetyl-alpha-D-glucosamine <=> UDP-N-acetyl-D-mannosamine (R00420, EC 5.1.3.14). Catalysed by UDP-N-acetylglucosamine 2-epimerase (non-hydrolysing): wecB (LAX80_012280).
  D-Glucose 1-phosphate <=> UDP-glucose. UTP + D-Glucose 1-phosphate <=> Diphosphate + UDP-glucose (R00289, EC 2.7.7.9). Catalysed by UTP--glucose-1-phosphate uridylyltransferase: galU (LAX80_004990).
  N-Acetyl-alpha-D-glucosamine 1-phosphate => UDP-N-acetyl-alpha-D-glucosamine. UTP + N-Acetyl-alpha-D-glucosamine 1-phosphate <=> Diphosphate + UDP-N-acetyl-alpha-D-glucosamine (R00416, EC 2.7.7.23). Catalysed by bifunctional UDP-N-acetylglucosamine pyrophosphorylase / glucosamine-1-phosphate N-acetyltransferase: glmU (LAX80_000900).
